One subsystem of EMBL GEMs Agreia bicolorata VKM Ac 1804, a genome-scale metabolic model of Agreia bicolorata VKM Ac 1804: 6 reactions and 1 gene.
The model file names no subsystems; reactions are grouped by the subsystem or pathway that their identifiers have in BiGG, VMH, KEGG or MetaCyc, so a group may be only a fragment of its pathway.

reaction | equation | compartment | EC | gene rule | PMID
3 Hydroxyacyl ACPCoA Transacylase | (R)-3-Hydroxydodecanoyl-[acyl-carrier protein] + Coenzyme A <=> Acyl carrier protein + (R)-3-Hydroxydodecanoyl-CoA | cytosol | - | - | -
3 Hydroxyacyl ACPCoA Transacylase | (R)-3-Hydroxytetradecanoyl-[acyl-carrier protein] + Coenzyme A <=> Acyl carrier protein + (R)-3-hydroxytetradecanoyl-coa | cytosol | - | - | -
3 Hydroxyacyl ACPCoA Transacylase | (R)-3-Hydroxyhexanoyl-[acyl-carrier protein] + Coenzyme A <=> Acyl carrier protein + (R)-Hydroxyhexanoyl-CoA | cytosol | - | - | -
3R  3 Hydroxyacyl CoANADP oxidoreductase | 3-Oxohexanoyl-CoA + H+ + Nicotinamide adenine dinucleotide phosphate - reduced <=> Nicotinamide adenine dinucleotide phosphate + (R)-Hydroxyhexanoyl-CoA | cytosol | 1.1.1.36 | WP_052521174.1 | -
3R  3 Hydroxyacyl CoANADP oxidoreductase | 3-Oxotetradecanoyl-CoA + H+ + Nicotinamide adenine dinucleotide phosphate - reduced <=> Nicotinamide adenine dinucleotide phosphate + (R)-3-hydroxytetradecanoyl-coa | cytosol | 1.1.1.36 | WP_052521174.1 | -
R  Hydroxyacyl CoANADP oxidoreductase | 3-Oxododecanoyl-CoA + H+ + Nicotinamide adenine dinucleotide phosphate - reduced <=> Nicotinamide adenine dinucleotide phosphate + (R)-3-Hydroxydodecanoyl-CoA | cytosol | - | WP_052521174.1 | -

Subsystem: PHAs Metabolism